Nitrogen metabolism - Alligator sinensis (Chinese alligator)
KEGG pathway asn00910
Organism: Alligator sinensis (Chinese alligator) (Eukaryotes > Animals > Reptiles > Crocodylia)
Genes are placed on KEGG's reference pathway by orthology. The organism may not use every step.
Class: Metabolism > Energy metabolism

[Reactions]
- Ammonia => Carbamoyl phosphate. 2 ATP + Ammonia + CO2 + H2O <=> 2 ADP + Orthophosphate + Carbamoyl phosphate (R00149, EC 6.3.4.16). Catalysed by carbamoyl-phosphate synthase (ammonia): CPS1 (102386005).
- Ammonia => L-Glutamine. ATP + L-Glutamate + Ammonia <=> ADP + Orthophosphate + L-Glutamine (R00253, EC 6.3.1.2). Catalysed by glutamine synthetase: 102376806, GLUL (102387690).
- L-Glutamate <=> Ammonia. L-Glutamate + NAD+ + H2O <=> 2-Oxoglutarate + Ammonia + NADH + H+ (R00243, EC 1.4.1.3). Catalysed by glutamate dehydrogenase (NAD(P)+): GLUD1 (102375472), 102386394.
- L-Glutamate <=> Ammonia. L-Glutamate + NADP+ + H2O <=> 2-Oxoglutarate + Ammonia + NADPH + H+ (R00248, EC 1.4.1.3). Catalysed by glutamate dehydrogenase (NAD(P)+): GLUD1, 102386394.
- CO2 => HCO3-. HCO3- + H+ <=> CO2 + H2O (R10092, EC 4.2.1.1). Catalysed by carbonic anhydrase: CA6 (102370501), CA9 (102374377), CA12 (102374420), 102374478, 102375933, CA1 (102376188), CA3 (102378934), CA14 (102379075), 102379182, 102379421, CA5A (102382140), CA7 (102385208), CA8 (102388329); carbonic anhydrase 2: CA2 (102376447); carbonic anhydrase 4: 102377079, CA4 (102384564).
